Organism: Lotus japonicus
Source: MapMan bin assignment (PLAZA 5.0)

Arp2/3 polymerization initiation complex (8):
Lj1g0002127, Lj6g0019726, Lj6g0020536, Lj3g0015662, Lj4g0007006, Lj4g0017742, Lj4g0001543, Lj4g0000567

SCAR/WAVE ARP2/3-activating complex (11):
Lj4g0020003, Lj4g0005220, Lj1g0025836, Lj4g0010429, Lj1g0022745, Lj2g0011083, Lj3g0005915, Lj3g0001622, Lj2g0010143, Lj1g0020458, Lj1g0015797

Profilin nucleation protein (4):
Lj2g0018069, Lj2g0019728, Lj4g0003525, Lj4g0027609

Fimbrin factor (3):
Lj3g0008493, LjContig00081g0018909, LjContig00272g0014747

Villin factor (5):
Lj6g0017146, Lj6g0025972, Lj5g0005178, Lj1g0004813, Lj4g0007076

Formin filament elongation factor activities (19):
Lj3g0003917 Lj5g0015952 Lj1g0022920 Lj1g0024364 Lj4g0014059 Lj5g0026456 Lj2g0008449 Lj4g0013832 Lj4g0015951 Lj2g0013182 Lj2g0022344 Lj3g0000844 Lj4g0004022 Lj3g0019152 Lj3g0022499 Lj3g0015251 Lj4g0013729 Lj2g0001519 Lj1g0002828

Capping protein heterodimer (2):
Lj1g0012360, Lj5g0011658

Factor (9):
Lj1g0009942, Lj1g0022782, Lj3g0011207, Lj4g0005813, Lj4g0019918, Lj5g0008423, Lj5g0011067, Lj5g0020353, Lj6g0012752

MapMan bin: Cytoskeleton organisation > microfilament network > actin polymerisation
Identifier: 20.2.2
Parent bin: Cytoskeleton organisation > microfilament network
Child terms with annotated genes: Cytoskeleton organisation > microfilament network > actin polymerisation > Arp2/3 actin polymerization initiation complex (8); Cytoskeleton organisation > microfilament network > actin polymerisation > SCAR/WAVE ARP2/3-activating complex (11); Cytoskeleton organisation > microfilament network > actin polymerisation > profilin actin nucleation protein (4); Cytoskeleton organisation > microfilament network > actin polymerisation > fimbrin actin-crosslinking factor (3); Cytoskeleton organisation > microfilament network > actin polymerisation > villin actin-crosslinking factor (5); Cytoskeleton organisation > microfilament network > actin polymerisation > formin actin filament elongation factor activities (19); Cytoskeleton organisation > microfilament network > actin polymerisation > actin capping protein heterodimer (2); Cytoskeleton organisation > microfilament network > actin polymerisation > actin-depolymerizing factor (ADF) (9)
